Organism: Epilithonimonas mollis. Proteins placed by automatic annotation (unreviewed entries).

Sub-pathway: S-adenosyl-L-methionine from L-methionine
Step 1 of 1: methionine adenosyltransferase (EC 2.5.1.6). Genes: metK (SAMN05444371_1867, A0A1M6RFA8)
  L-methionine + ATP + H2O = S-adenosyl-L-methionine + phosphate + diphosphate [RHEA:21080]

Pathway: S-adenosyl-L-methionine biosynthesis (amino-acid biosynthesis) in Epilithonimonas mollis.
